EMBL GEMs Methylotenera mobilis JLW8: NAD Metabolism
Organism: Methylotenera mobilis JLW8
5 reactions and 2 genes.
The model file names no subsystems; reactions are grouped by the subsystem or pathway that their identifiers have in BiGG, VMH, KEGG or MetaCyc, so a group may be only a fragment of its pathway.

1. Nicotinate-mononucleotide adenylyltransferase, EC 6.3.5.1
   ATP + Deamino-NAD+ + L-Glutamine + H2O => AMP + L-Glutamate + H+ + NAD+ + Diphosphate  (cytosol)
   Genes: WP_015831626.1

2. Nicotinamide ribonucleotide phosphohydrolase, EC 3.1.3.5
   H2O + NMN => Phosphate + N Ribosylnicotinamide C11H15N2O5  (cytosol)
   Genes: WP_015831623.1

3. Purine nucleoside phosphorylase, EC 2.4.2.1
   Phosphate + N Ribosylnicotinamide C11H15N2O5 <=> H+ + Nicotinamide + Alpha-D-Ribose 1-phosphate  (cytosol)

4. Nucleotide phosphatase, EC 2.4.2.1
   H+ + Nicotinate + Alpha-D-Ribose 1-phosphate => Phosphate + Nicotinate D-ribonucleoside  (cytosol)

5. Nicotinate D-ribonucleotide synthase (ATP), EC 2.7.1.173
   ATP + Nicotinate D-ribonucleoside => ADP + H+ + Nicotinate D-ribonucleotide  (cytosol)
   Genes: WP_015831623.1